# Riboflavin metabolism - Gordonia polyisoprenivorans
KEGG pathway gpo00740
Organism: Gordonia polyisoprenivorans (Prokaryotes > Bacteria > Actinomycetota > Gordonia)
Genes are placed on KEGG's reference pathway by orthology. The organism may not use every step.
Class: Metabolism > Metabolism of cofactors and vitamins

## Riboflavin biosynthesis, plants and bacteria, GTP => riboflavin/FMN/FAD (module M00125, partly present)
Step 1: GTP => 2,5-Diamino-6-(5-phospho-D-ribosylamino)pyrimidin-4(3H)-one. GTP + 4 H2O <=> Formate + 2,5-Diamino-6-(5-phospho-D-ribosylamino)pyrimidin-4(3H)-one + 2 Orthophosphate (R00425, EC 3.5.4.25). Catalysed by 3,4-dihydroxy 2-butanone 4-phosphate synthase / GTP cyclohydrolase II: ribBA (GPOL_c22660).
Step 2: 2,5-Diamino-6-(5-phospho-D-ribosylamino)pyrimidin-4(3H)-one => 5-Amino-6-(5'-phosphoribosylamino)uracil. 2,5-Diamino-6-(5-phospho-D-ribosylamino)pyrimidin-4(3H)-one + H2O <=> 5-Amino-6-(5'-phosphoribosylamino)uracil + Ammonia (R03459, EC 3.5.4.26). Catalysed by diaminohydroxyphosphoribosylaminopyrimidine deaminase / 5-amino-6-(5-phosphoribosylamino)uracil reductase: ribD (GPOL_c22630).
Step 3: 5-Amino-6-(5'-phosphoribosylamino)uracil => 5-Amino-6-(5'-phospho-D-ribitylamino)uracil. 5-Amino-6-(5'-phospho-D-ribitylamino)uracil + NADP+ <=> 5-Amino-6-(5'-phosphoribosylamino)uracil + NADPH + H+ (R03458, EC 1.1.1.193). Catalysed by diaminohydroxyphosphoribosylaminopyrimidine deaminase / 5-amino-6-(5-phosphoribosylamino)uracil reductase: ribD.
Step 4: 5-Amino-6-(5'-phospho-D-ribitylamino)uracil => 5-Amino-6-(1-D-ribitylamino)uracil. Reaction R07280. No gene is listed for this step.
Step 5: New starting compound: D-Ribulose 5-phosphate => L-3,4-Dihydroxybutan-2-one 4-phosphate. D-Ribulose 5-phosphate <=> L-3,4-Dihydroxybutan-2-one 4-phosphate + Formate (R07281, EC 4.1.99.12). Catalysed by 3,4-dihydroxy 2-butanone 4-phosphate synthase / GTP cyclohydrolase II: ribBA.
Step 6: 5-Amino-6-(1-D-ribitylamino)uracil + L-3,4-Dihydroxybutan-2-one 4-phosphate => 6,7-Dimethyl-8-(D-ribityl)lumazine. 5-Amino-6-(1-D-ribitylamino)uracil + L-3,4-Dihydroxybutan-2-one 4-phosphate <=> 6,7-Dimethyl-8-(D-ribityl)lumazine + 2 H2O + Orthophosphate (R04457, EC 2.5.1.78). Catalysed by 6,7-dimethyl-8-ribityllumazine synthase: ribH (GPOL_c22670).
Step 7: 6,7-Dimethyl-8-(D-ribityl)lumazine => Riboflavin. 2 6,7-Dimethyl-8-(D-ribityl)lumazine <=> Riboflavin + 5-Amino-6-(1-D-ribitylamino)uracil (R00066, EC 2.5.1.9). Catalysed by riboflavin synthase: ribE (GPOL_c22650).
Step 8: Riboflavin => FMN. ATP + Riboflavin <=> ADP + FMN (R00549, EC 2.7.1.26). Catalysed by riboflavin kinase / FMN adenylyltransferase: ribF (GPOL_c20590).
Step 9: FMN => FAD. ATP + FMN <=> Diphosphate + FAD (R00161, EC 2.7.7.2). Catalysed by riboflavin kinase / FMN adenylyltransferase: ribF.

## Further reactions
- Reduced FMN => Dimethylbenzimidazole. Reduced FMN + Oxygen <=> Dimethylbenzimidazole + D-Erythrose 4-phosphate + H2O (R09083, EC 1.13.11.79). Catalysed by 5,6-dimethylbenzimidazole synthase: bluB (GPOL_c29810).
- FMN => Reduced FMN. Reduced FMN + NADP+ <=> FMN + NADPH + H+ (R05706, EC 1.5.1.38). Catalysed by FMN reductase: GPOL_c35840, GPOL_c44940.

## Compounds on the reference map, across all species
FAD; GTP; FMN; D-Ribulose 5-phosphate; Dimethylallyl diphosphate; Riboflavin; Ribitol; Reduced riboflavin; 5-Amino-6-(5'-phosphoribosylamino)uracil; 2,5-Diamino-6-(5-phospho-D-ribosylamino)pyrimidin-4(3H)-one; FADH2; Prenol; Lumichrome; Reduced FMN; Dimethylbenzimidazole; 6,7-Dimethyl-8-(D-ribityl)lumazine; 5-Amino-6-(5'-phospho-D-ribitylamino)uracil; 5-Amino-6-(1-D-ribitylamino)uracil; 7-Hydroxy-6-methyl-8-ribityllumazine; L-3,4-Dihydroxybutan-2-one 4-phosphate; 2-Amino-5-formylamino-6-(5-phospho-D-ribosylamino)pyrimidin-4(3H)-one; 2,5-Diamino-6-(5-phospho-D-ribitylamino)pyrimidin-4(3H)-one; Dimethylallyl phosphate; Prenylated FMNH2

## Related pathways
- Pentose phosphate pathway; Pentose and glucuronate interconversions; Purine metabolism; Porphyrin metabolism; Terpenoid backbone biosynthesis
